A KEGG organism pathway
Organism: Niveibacterium terrae (Prokaryotes > Bacteria > Betaproteobacteria > Niveibacterium)
Genes are placed on KEGG's reference pathway by orthology. The organism may not use every step.
Only part of this genome's gene assignments is listed here.

Reactions
- Trinitrotoluene => 4-Hydroxylamino-2,6-dinitrotoluene. Trinitrotoluene + 2 NADPH + 2 H+ <=> 4-Hydroxylamino-2,6-dinitrotoluene + 2 NADP+ + H2O (R08014, EC 1.-.-.-). Catalysed by nitroreductase / dihydropteridine reductase: nfsB (ACHFB9_10600).
- 2,4-Diamino-6-nitrotoluene <=> 2,4-Diamino-6-hydroxylaminotoluene (R08034, EC 1.2.7.1). Catalysed by pyruvate ferredoxin oxidoreductase alpha subunit: ACHFB9_02055.
- Trinitrotoluene => 4-Hydroxylamino-2,6-dinitrotoluene. Trinitrotoluene + 2 NADH + 2 H+ <=> 4-Hydroxylamino-2,6-dinitrotoluene + 2 NAD+ + H2O (R08017, EC 1.-.-.-). Catalysed by nitroreductase / dihydropteridine reductase: nfsB.
- Trinitrotoluene => 2-Hydroxylamino-4,6-dinitrotoluene. Trinitrotoluene + 2 NADH + 2 H+ <=> 2-Hydroxylamino-4,6-dinitrotoluene + 2 NAD+ + H2O (R08042, EC 1.-.-.-). Catalysed by nitroreductase / dihydropteridine reductase: nfsB.

Name of this pathway: Nitrotoluene degradation - Niveibacterium terrae
KEGG pathway ntb00633
Class: Metabolism > Xenobiotics biodegradation and metabolism
